KBase model GCF_000016605.1: Peptidoglycan biosynthesis
Organism: Metallosphaera sedula DSM 5348
6 reactions and 5 genes.
The model file names no subsystems; reactions are grouped by the subsystem or pathway that their identifiers have in BiGG, VMH, KEGG or MetaCyc, so a group may be only a fragment of its pathway.

1. UDP-N-acetyl-D-glucosamine:N-acetyl-alpha-D-muramyl(oyl-L-Ala-gamma-D-Glu-L-Lys-D-Ala-D-Ala)-diphosphoundecaprenol 4-beta-N-acetylglucosaminlytransferase, EC 2.4.1.227
   UDP-N-acetylglucosamine + MurAc(oyl-L-Ala-D-gamma-Glu-L-Lys-D-Ala-D-Ala)-diphospho- undecaprenol <=> UDP + Undecaprenyl-diphospho-N-acetylmuramoyl-(N-acetylglucosamine)-L-alanyl-gamma-D-glutamyl-L-lysyl-D-alanyl-D-alanine  (cytosol)
   Genes: MSED_RS08030

2. Undecaprenyl-diphospho-N-acetylmuramoyl-(N-acetylglucosamine)-L-alanyl-gamma-D-glutamyl-L-lysyl-D-alanyl-D-alanine:ammonia ligase (ADP-forming), EC 6.3.5.-
   ATP + NH3 + Undecaprenyl-diphospho-N-acetylmuramoyl-(N-acetylglucosamine)-L-alanyl-gamma-D-glutamyl-L-lysyl-D-alanyl-D-alanine => ADP + Phosphate + H+ + Undecaprenyl-diphospho-N-acetylmuramoyl-(N-acetylglucosamine)-L-alanyl-D-isoglutaminyl-L-lysyl-D-alanyl-D-alanine  (cytosol)
   Genes: MSED_RS03065 and glnA

3. Undecaprenyl-diphosphate phosphohydrolase, EC 3.6.1.27
   H2O + Bactoprenyl diphosphate => Phosphate + 2 H+ + Undecaprenylphosphate  (cytosol)
   Genes: sepP and MSED_RS05120

4. UDP-N-acetylmuramoyl-L-alanyl-gamma-D-glutamyl-meso-2,6-diaminopimeloyl-D-alanyl-D-alanine:undecaprenyl-phosphate phospho-N-acetylmuramoyl-pentapeptide-transferase, EC 2.7.8.13
   Undecaprenylphosphate + UDP-N-acetylmuramoyl-L-alanyl-D-glutamyl-6-carboxy-L-lysyl-D-alanyl- D-alanine => UMP + Undecaprenyl-diphospho-N-acetylmuramoyl-L-alanyl-D-glutamyl-meso-2-6-diaminopimeloyl-D-alanyl-D-alanine  (cytosol)

5. UDP-N-acetyl-D-glucosamine:undecaprenyl-diphospho-N-acetylmuramoyl-L-alanyl-gamma-D-glutamyl-meso-2,6-diaminopimeloyl-D-alanyl-D-alanine 4-beta-N-acetylglucosaminlytransferase, EC 2.4.1.227
   UDP-N-acetylglucosamine + Undecaprenyl-diphospho-N-acetylmuramoyl-L-alanyl-D-glutamyl-meso-2-6-diaminopimeloyl-D-alanyl-D-alanine <=> UDP + Undecaprenyl-diphospho-N-acetylmuramoyl--N-acetylglucosamine-L-ala-D-glu-meso-2-6-diaminopimeloyl-D-ala-D-ala  (cytosol)
   Genes: MSED_RS08030

6. Undecaprenyl-diphospho-N-acetylmuramoyl-(N-acetylglucosamine)-, EC 6.3.1.2
   ATP + NH3 + Undecaprenyl-diphospho-N-acetylmuramoyl--N-acetylglucosamine-L-ala-D-glu-meso-2-6-diaminopimeloyl-D-ala-D-ala => ADP + Phosphate + H+ + Undecaprenyl-diphospho-N-acetylmuramoyl-(N-acetylglucosamine)-L-alanyl-D-glutaminyl-meso-2,6-diaminopimeloyl-D-alanyl-D-alanine  (cytosol)
   Genes: MSED_RS03065 and glnA

Genes: MSED_RS08030, MSED_RS03065, glnA, sepP, MSED_RS05120